# Integrated stress response (ISR) signaling pathway - Flavobacterium davisii
KEGG pathway fdv04156
Organism: Flavobacterium davisii (Prokaryotes > Bacteria > Bacteroidota > Flavobacterium)
Projected from a reference pathway through KEGG orthologs, so not all of it need apply to this organism.
Only part of this genome's gene assignments is listed here.
Class: Cellular Processes > Cell growth and death

[Genes]
* dnaK (JJC05_02665): molecular chaperone DnaK [K04043]
* groL (JJC05_05370): chaperonin GroEL [K04077; EC 5.6.1.7]
